Chromatin organisation > nucleosome remodeling > other chromatin remodeling activities > SSO1653-like group > chromatin remodeling factor (SHPRH)
Brassica napus, MapMan bin assignment (PLAZA 5.0)

Identifier: 12.4.8.2.1
Parent bin: Chromatin organisation > nucleosome remodeling > other chromatin remodeling activities > SSO1653-like group

Genes assigned to this bin (4):
- A04p05370
- A04p31150
- C04p38060
- C04p68550
